Tetrahydrofolate interconversion in Fervidobacterium pennivorans DSM 9078

Class: One-carbon metabolism. Proteins placed by automatic annotation (unreviewed entries).

Member: glycine hydroxymethyltransferase (EC 2.1.2.1). Genes: glyA (Ferpe_0323, H9UAC1)
  (6R)-5,10-methylene-5,6,7,8-tetrahydrofolate + glycine + H2O = (6S)-5,6,7,8-tetrahydrofolate + L-serine [RHEA:15481]
Member: methylenetetrahydrofolate reductase (NADH) (EC 1.5.1.54); methylenetetrahydrofolate reductase [NAD(P)H] (EC 1.5.1.20). Genes: Ferpe_1662 (H9UDX7), Ferpe_1824 (H9UED2)
  (6S)-5-methyl-5,6,7,8-tetrahydrofolate + NAD(+) = (6R)-5,10-methylene-5,6,7,8-tetrahydrofolate + NADH + H(+) [RHEA:19821]
Member: formate--tetrahydrofolate ligase (EC 6.3.4.3). Genes: fhs (Ferpe_1358, H9UD42)
  (6S)-5,6,7,8-tetrahydrofolate + formate + ATP = (6R)-10-formyltetrahydrofolate + ADP + phosphate [RHEA:20221]
Member: methenyltetrahydrofolate cyclohydrolase (EC 3.5.4.9); methylenetetrahydrofolate dehydrogenase (NADP(+)) (EC 1.5.1.5). Genes: folD (Ferpe_1760, H9UE70)
  (6R)-5,10-methenyltetrahydrofolate + H2O = (6R)-10-formyltetrahydrofolate + H(+) [RHEA:23700]
  (6R)-5,10-methylene-5,6,7,8-tetrahydrofolate + NADP(+) = (6R)-5,10-methenyltetrahydrofolate + NADPH [RHEA:22812]
